Organism: Candidatus Korarchaeum cryptofilum OPF8, genome GCF_000019605.1 (Other_Archaea); 6 of 20 orthologous groups of one pathway present.

- PurB, Adenylosuccinate lyase (COG0015; EC 4.3.2.2): KCR_RS07065 (WP_012309997.1, 456 aa)
  (1) N(6)-(1,2-dicarboxyethyl)-AMP = fumarate + AMP. (2) (2S)-2-[5-amino-1-(5-phospho-beta-D-ribosyl)imidazole-4-carboxamido]succinate = 5-amino-1-(5-phospho-beta-D-ribosyl)imidazole-4-carboxamide + fumarate
- PurP, Phosphoribosylaminoimidazolecarboxamide-formate ligase (FAICAR synthetase) (COG1759; EC 6.3.4.23): KCR_RS02060 (WP_012309053.1, 366 aa), KCR_RS02065 (WP_012309054.1, 379 aa)
  5-amino-1-(5-phospho-beta-D-ribosyl)imidazole-4-carboxamide + formate + ATP = 5-formamido-1-(5-phospho-D-ribosyl)imidazole-4-carboxamide + ADP + phosphate
- PurA, Adenylosuccinate synthase (COG0104; EC 6.3.4.4): KCR_RS00825 (WP_012308814.1, 444 aa)
  IMP + L-aspartate + GTP = N(6)-(1,2-dicarboxyethyl)-AMP + GDP + phosphate + 2 H(+)
- GuaB, IMP dehydrogenase/GMP reductase (COG0516; EC 1.1.1.205): KCR_RS05570 (WP_012309721.1, 476 aa)
  IMP + NAD(+) + H2O = XMP + NADH + H(+)
- GuaA1, GMP synthase, glutamine amidotransferase domain (COG0518; EC 6.3.5.2): KCR_RS05830 (WP_012309773.1, 504 aa)
  XMP + L-glutamine + ATP + H2O = GMP + L-glutamate + AMP + diphosphate + 2 H(+)
- GuaA2, GMP synthase, PP-ATPase domain/subunit (COG0519; EC 6.3.5.2): KCR_RS05830 (WP_012309773.1, 504 aa)
  XMP + L-glutamine + ATP + H2O = GMP + L-glutamate + AMP + diphosphate + 2 H(+)
Not found in this genome: PurF (COG0034), PurD (COG0151), PurN (COG0299), PurT (COG0027), PurU (COG0788), PurL1 (COG0046), PurL2 (COG0047), PurS (COG1828), PurM (COG0150), PurK (COG0026), PurE (COG0041), PurC (COG0152), PurH (COG0138), PurO (COG3363)

Pathway or system: Purine biosynthesis.
